S-adenosyl-L-methionine biosynthesis in Secundilactobacillus kimchicus JCM 15530

Class: Amino-acid biosynthesis. Proteins placed by automatic annotation (unreviewed entries).

Sub-pathway: S-adenosyl-L-methionine from L-methionine
Step 1 of 1: methionine adenosyltransferase (EC 2.5.1.6). Genes: metK (FC96_GL000004, A0A0R1HZK1)
  L-methionine + ATP + H2O = S-adenosyl-L-methionine + phosphate + diphosphate [RHEA:21080]
